Pathway: Aminoacyl-tRNA biosynthesis - Effusibacillus dendaii
KEGG pathway eff00970
Organism: Effusibacillus dendaii (Prokaryotes > Bacteria > Bacilli > Effusibacillus)
Genes are placed on KEGG's reference pathway by orthology. The organism may not use every step.
Class: Genetic Information Processing > Translation

Reactions
- L-Tyrosine => L-Tyrosyl-tRNA(Tyr). ATP + L-Tyrosine + tRNA(Tyr) <=> AMP + Diphosphate + L-Tyrosyl-tRNA(Tyr) (R02918, EC 6.1.1.1). Catalysed by tyrosyl-tRNA synthetase: tyrS (skT53_30860).
- L-Alanine => L-Alanyl-tRNA. ATP + L-Alanine + tRNA(Ala) <=> AMP + Diphosphate + L-Alanyl-tRNA (R03038, EC 6.1.1.7). Catalysed by alanyl-tRNA synthetase: alaS (skT53_21940).
- L-Arginine => L-Arginyl-tRNA(Arg). ATP + L-Arginine + tRNA(Arg) <=> AMP + Diphosphate + L-Arginyl-tRNA(Arg) (R03646, EC 6.1.1.19). Catalysed by arginyl-tRNA synthetase: argS (skT53_21250).
- L-Asparaginyl-tRNA(Asn) => L-Aspartyl-tRNA(Asn). L-Asparaginyl-tRNA(Asn) + L-Glutamate + Orthophosphate + ADP <=> L-Aspartyl-tRNA(Asn) + L-Glutamine + ATP + H2O (R04212, EC 6.3.5.6). Catalysed by aspartyl-tRNA(Asn)/glutamyl-tRNA(Gln) amidotransferase subunit A: skT53_07740, gatA (skT53_20930), skT53_25930; aspartyl-tRNA(Asn)/glutamyl-tRNA(Gln) amidotransferase subunit B: gatB (skT53_20920); aspartyl-tRNA(Asn)/glutamyl-tRNA(Gln) amidotransferase subunit C: skT53_20940.
- L-Cysteine => L-Cysteinyl-tRNA(Cys). ATP + L-Cysteine + tRNA(Cys) <=> AMP + Diphosphate + L-Cysteinyl-tRNA(Cys) (R03650, EC 6.1.1.16). Catalysed by cysteinyl-tRNA synthetase: cysS (skT53_23450).
- L-Glutamate => L-Glutamyl-tRNA(Gln). ATP + L-Glutamate + tRNA(Gln) <=> AMP + Diphosphate + L-Glutamyl-tRNA(Gln) (R03651, EC 6.1.1.24). Catalysed by nondiscriminating glutamyl-tRNA synthetase: gltX (skT53_23470).
- L-Glutamine => Glutaminyl-tRNA. ATP + L-Glutamine + tRNA(Gln) <=> AMP + Diphosphate + Glutaminyl-tRNA (R03652, EC 6.1.1.18). Catalysed by glutaminyl-tRNA synthetase: skT53_25540.
- Glutaminyl-tRNA => L-Glutamyl-tRNA(Gln). Glutaminyl-tRNA + L-Glutamate + Orthophosphate + ADP <=> L-Glutamyl-tRNA(Gln) + L-Glutamine + ATP + H2O (R03905, EC 6.3.5.7). Catalysed by aspartyl-tRNA(Asn)/glutamyl-tRNA(Gln) amidotransferase subunit A: skT53_07740, gatA, skT53_25930; aspartyl-tRNA(Asn)/glutamyl-tRNA(Gln) amidotransferase subunit B: gatB; aspartyl-tRNA(Asn)/glutamyl-tRNA(Gln) amidotransferase subunit C: skT53_20940.
- Glycine => Glycyl-tRNA(Gly). ATP + Glycine + tRNA(Gly) <=> AMP + Diphosphate + Glycyl-tRNA(Gly) (R03654, EC 6.1.1.14). Catalysed by glycyl-tRNA synthetase: glyQS (skT53_11970).
- L-Histidine => L-Histidyl-tRNA(His). ATP + L-Histidine + tRNA(His) <=> AMP + Diphosphate + L-Histidyl-tRNA(His) (R03655, EC 6.1.1.21). Catalysed by histidyl-tRNA synthetase: hisS2 (skT53_13150).
- L-Isoleucine => L-Isoleucyl-tRNA(Ile). ATP + L-Isoleucine + tRNA(Ile) <=> AMP + Diphosphate + L-Isoleucyl-tRNA(Ile) (R03656, EC 6.1.1.5). Catalysed by isoleucyl-tRNA synthetase: ileS (skT53_10390).
- L-Leucine => L-Leucyl-tRNA. ATP + L-Leucine + tRNA(Leu) <=> AMP + Diphosphate + L-Leucyl-tRNA (R03657, EC 6.1.1.4). Catalysed by leucyl-tRNA synthetase: leuS (skT53_35520).
- L-Lysine => L-Lysyl-tRNA. ATP + L-Lysine + tRNA(Lys) <=> AMP + Diphosphate + L-Lysyl-tRNA (R03658, EC 6.1.1.6). Catalysed by lysyl-tRNA synthetase, class II: lysS (skT53_23590).
- L-Methionine => L-Methionyl-tRNA. ATP + L-Methionine + tRNA(Met) <=> AMP + Diphosphate + L-Methionyl-tRNA (R03659, EC 6.1.1.10). Catalysed by methionyl-tRNA synthetase: metS (skT53_24160).
- L-Methionyl-tRNA + 10-Formyltetrahydrofolate <=> Tetrahydrofolate + N-Formylmethionyl-tRNA (R03940, EC 2.1.2.9). Catalysed by methionyl-tRNA formyltransferase: fmt (skT53_01090).
- L-Phenylalanine => L-Phenylalanyl-tRNA(Phe). ATP + L-Phenylalanine + tRNA(Phe) <=> AMP + Diphosphate + L-Phenylalanyl-tRNA(Phe) (R03660, EC 6.1.1.20). Catalysed by phenylalanyl-tRNA synthetase alpha chain: pheS (skT53_30790); phenylalanyl-tRNA synthetase beta chain: pheT (skT53_30800).
- L-Proline => L-Prolyl-tRNA(Pro). ATP + L-Proline + tRNA(Pro) <=> AMP + Diphosphate + L-Prolyl-tRNA(Pro) (R03661, EC 6.1.1.15). Catalysed by prolyl-tRNA synthetase: proS (skT53_02840).
- L-Serine => L-Seryl-tRNA(Ser). ATP + L-Serine + tRNA(Ser) <=> AMP + Diphosphate + L-Seryl-tRNA(Ser) (R03662, EC 6.1.1.11). Catalysed by seryl-tRNA synthetase: serS (skT53_24420).
- L-Threonine => L-Threonyl-tRNA(Thr). ATP + L-Threonine + tRNA(Thr) <=> AMP + Diphosphate + L-Threonyl-tRNA(Thr) (R03663, EC 6.1.1.3). Catalysed by threonyl-tRNA synthetase: thrS (skT53_30740).
- L-Tryptophan => L-Tryptophanyl-tRNA(Trp). ATP + L-Tryptophan + tRNA(Trp) <=> AMP + Diphosphate + L-Tryptophanyl-tRNA(Trp) (R03664, EC 6.1.1.2). Catalysed by tryptophanyl-tRNA synthetase: trpS (skT53_34230).
- L-Valine => L-Valyl-tRNA(Val). ATP + L-Valine + tRNA(Val) <=> AMP + Diphosphate + L-Valyl-tRNA(Val) (R03665, EC 6.1.1.9). Catalysed by valyl-tRNA synthetase: valS (skT53_00480).
- L-Aspartate => L-Aspartyl-tRNA(Asp). tRNA(Asp) + L-Aspartate + ATP <=> L-Aspartyl-tRNA(Asp) + Diphosphate + AMP (R05577, EC 6.1.1.12). Catalysed by aspartyl-tRNA synthetase: aspS (skT53_13140).
- L-Glutamate => L-Glutamyl-tRNA(Glu). tRNA(Glu) + L-Glutamate + ATP <=> L-Glutamyl-tRNA(Glu) + Diphosphate + AMP (R05578, EC 6.1.1.24). Catalysed by nondiscriminating glutamyl-tRNA synthetase: gltX.
- L-Serine => L-Seryl-tRNA(Sec). ATP + L-Serine + tRNA(Sec) <=> AMP + Diphosphate + L-Seryl-tRNA(Sec) (R08218, EC 6.1.1.11). Catalysed by seryl-tRNA synthetase: serS.
- L-Seryl-tRNA(Sec) => L-Selenocysteinyl-tRNA(Sec). L-Seryl-tRNA(Sec) + Selenophosphoric acid <=> L-Selenocysteinyl-tRNA(Sec) + Orthophosphate (R08219, EC 2.9.1.1). Catalysed by L-seryl-tRNA(Ser) seleniumtransferase: selA (skT53_13460).

Other genes on the map
- skT53_t00250: tRNA-Ala [K14218]
- skT53_t00460: tRNA-Ala [K14218]
- skT53_t00520: tRNA-Ala [K14218]
- skT53_t00720: tRNA-Ala [K14218]
- skT53_t00260: tRNA-Arg [K14219]
- skT53_t00470: tRNA-Arg [K14219]
- skT53_t00620: tRNA-Arg [K14219]
- skT53_t00770: tRNA-Arg [K14219]
- skT53_t00010: tRNA-Asn [K14220]
- skT53_t00140: tRNA-Asn [K14220]
- skT53_t00240: tRNA-Asn [K14220]
- skT53_t00450: tRNA-Asn [K14220]
- skT53_t00160: tRNA-Asp [K14221]
- skT53_t00190: tRNA-Asp [K14221]
- skT53_t00400: tRNA-Asp [K14221]
- skT53_t00120: tRNA-Cys [K14222]
- skT53_t00830: tRNA-Cys [K14222]
- skT53_t00350: tRNA-Gln [K14223]
- skT53_t00580: tRNA-Gln [K14223]
- skT53_t00710: tRNA-Gln [K14223]
- skT53_t00800: tRNA-Glu [K14224]
- skT53_t00220: tRNA-Glu [K14224]
- skT53_t00430: tRNA-Glu [K14224]
- skT53_t00610: tRNA-Glu [K14224]
- skT53_t00130: tRNA-Gly [K14225]
- skT53_t00280: tRNA-Gly [K14225]
- skT53_t00490: tRNA-Gly [K14225]
- skT53_t00630: tRNA-Gly [K14225]
- skT53_t00700: tRNA-Gly [K14225]
- skT53_t00300: tRNA-Gly [K14225]
- skT53_t00670: tRNA-Gly [K14225]
- skT53_t00050: tRNA-His [K14226]
- skT53_t00110: tRNA-His [K14226]
- skT53_t00590: tRNA-His [K14226]
- skT53_t00530: tRNA-Ile [K14227]
- skT53_t00540: tRNA-Ile [K14227]
- skT53_t00730: tRNA-Ile [K14227]
- skT53_t00330: tRNA-Leu [K14228]
- skT53_t00560: tRNA-Leu [K14228]
- skT53_t00340: tRNA-Leu [K14228]
- skT53_t00570: tRNA-Leu [K14228]
- skT53_t00080: tRNA-Leu [K14228]
- skT53_t00060: tRNA-Leu [K14228]
- skT53_t00290: tRNA-Lys [K14229]
- skT53_t00500: tRNA-Lys [K14229]
- skT53_t00640: tRNA-Lys [K14229]
- skT53_t00790: tRNA-Lys [K14229]
- skT53_t00200: tRNA-Met [K14230]
- skT53_t00410: tRNA-Met [K14230]
- skT53_t00690: tRNA-Met [K14230]
- skT53_t00390: tRNA-Phe [K14231]
- skT53_t00810: tRNA-Phe [K14231]
- skT53_t00070: tRNA-Pro [K14232]
- skT53_t00750: tRNA-Ser [K14233]
- skT53_t00170: tRNA-Ser [K14233]
- skT53_t00780: tRNA-Ser [K14233]
- skT53_t00310: tRNA-Ser [K14233]
- skT53_t00380: tRNA-Thr [K14234]
- skT53_t00230: tRNA-Thr [K14234]
- skT53_t00440: tRNA-Thr [K14234]
- skT53_t00740: tRNA-Thr [K14234]
- skT53_t00020: tRNA-Thr [K14234]
- skT53_t00100: tRNA-Trp [K14235]
- skT53_t00040: tRNA-Trp [K14235]
- skT53_t00370: tRNA-Tyr [K14236]
- skT53_t00850: tRNA-Val [K14237]
- skT53_t00090: tRNA-Val [K14237]
- skT53_t00150: tRNA-Val [K14237]
- skT53_t00210: tRNA-Val [K14237]
- skT53_t00420: tRNA-Val [K14237]
- skT53_t00510: tRNA-Sec [K14238]
